# Pentose phosphate pathway - Emiliania huxleyi
KEGG pathway ehx00030
Organism: Emiliania huxleyi (Eukaryotes > Protists > other Eukaryota > Haptophyta)
Projected from a reference pathway through KEGG orthologs, so not all of it need apply to this organism.
Class: Metabolism > Carbohydrate metabolism

The pentose phosphate pathway is a process of glucose turnover that produces NADPH as reducing equivalents and pentoses as essential parts of nucleotides. There are two different phases in the pathway. One is irreversible oxidative phase in which glucose-6P is converted to ribulose-5P by oxidative decarboxylation, and NADPH is generated. The other is reversible non-oxidative phase in which phosphorylated sugars are interconverted to generate xylulose-5P, ribulose-5P, and ribose-5P. Phosphoribosyl pyrophosphate (PRPP) formed from ribose-5P is an activated compound used in the biosynthesis of histidine and purine/pyrimidine nucleotides. This pathway map also shows the Entner-Doudoroff pathway where 6-P-gluconate is dehydrated and then cleaved into pyruvate and glyceraldehyde-3P.

Pentose phosphate pathway, non-oxidative phase, fructose-6P => ribose-5P (module M00007, complete in this genome)
1) D-Fructose 6-phosphate + D-Glyceraldehyde 3-phosphate <=> D-Erythrose 4-phosphate + D-Xylulose 5-phosphate (R01067, EC 2.2.1.1). Catalysed by transketolase: TK (EMIHUDRAFT_423965), EMIHUDRAFT_437959.
2) D-Erythrose 4-phosphate + D-Fructose 6-phosphate <=> Sedoheptulose 7-phosphate + D-Glyceraldehyde 3-phosphate. Sedoheptulose 7-phosphate + D-Glyceraldehyde 3-phosphate <=> D-Erythrose 4-phosphate + D-Fructose 6-phosphate (R08575, EC 2.2.1.2). Catalysed by transaldolase: EMIHUDRAFT_124734, EMIHUDRAFT_419908, EMIHUDRAFT_428148, EMIHUDRAFT_56849, EMIHUDRAFT_76927.
3) Sedoheptulose 7-phosphate + D-Glyceraldehyde 3-phosphate <=> D-Ribose 5-phosphate + D-Xylulose 5-phosphate (R01641, EC 2.2.1.1). Catalysed by transketolase: TK, EMIHUDRAFT_437959.
4) D-Xylulose 5-phosphate <=> D-Ribulose 5-phosphate. D-Ribulose 5-phosphate <=> D-Xylulose 5-phosphate (R01529, EC 5.1.3.1). Catalysed by ribulose-phosphate 3-epimerase: EMIHUDRAFT_438492, RPE2 (EMIHUDRAFT_438704), EMIHUDRAFT_48144, EMIHUDRAFT_72316.
5) D-Ribulose 5-phosphate <=> D-Ribose 5-phosphate. D-Ribose 5-phosphate <=> D-Ribulose 5-phosphate (R01056, EC 5.3.1.6). Catalysed by ribose 5-phosphate isomerase A: EMIHUDRAFT_351398.

Pentose phosphate pathway (Pentose phosphate cycle) (module M00004, partly present)
1) beta-D-Glucose 6-phosphate => D-Glucono-1,5-lactone 6-phosphate. beta-D-Glucose 6-phosphate + NADP+ <=> D-Glucono-1,5-lactone 6-phosphate + NADPH + H+ (R02736, EC 1.1.1.363, 1.1.1.49). Catalysed by glucose-6-phosphate 1-dehydrogenase: EMIHUDRAFT_428207, G6PDH2 (EMIHUDRAFT_452856), G6PDH1 (EMIHUDRAFT_632218). Alternatively: beta-D-Glucose 6-phosphate + NAD+ <=> D-Glucono-1,5-lactone 6-phosphate + NADH + H+ (R10907, EC 1.1.1.363). Catalysed by glucose-6-phosphate 1-dehydrogenase: EMIHUDRAFT_428207, G6PDH2, G6PDH1.
2) D-Glucono-1,5-lactone 6-phosphate => 6-Phospho-D-gluconate. D-Glucono-1,5-lactone 6-phosphate + H2O <=> 6-Phospho-D-gluconate (R02035, EC 3.1.1.31). Catalysed by 6-phosphogluconolactonase: EMIHUDRAFT_109226, EMIHUDRAFT_438321, 6PGL (EMIHUDRAFT_442059), EMIHUDRAFT_443114.
3) 6-Phospho-D-gluconate => D-Ribulose 5-phosphate. Reaction R01528 or R10221. No gene is listed for this step.
4) D-Ribulose 5-phosphate <=> D-Xylulose 5-phosphate. Reaction R01529 (EMIHUDRAFT_438492, RPE2, EMIHUDRAFT_48144, EMIHUDRAFT_72316), as in step 4 of module M00007.
5) From the product of step 3: D-Ribulose 5-phosphate <=> D-Ribose 5-phosphate. Reaction R01056 (EMIHUDRAFT_351398), as in step 5 of module M00007.
6) D-Ribose 5-phosphate + D-Xylulose 5-phosphate <=> Sedoheptulose 7-phosphate + D-Glyceraldehyde 3-phosphate. Reaction R01641 (TK, EMIHUDRAFT_437959), as in step 3 of module M00007.
7) Sedoheptulose 7-phosphate + D-Glyceraldehyde 3-phosphate <=> D-Erythrose 4-phosphate + D-Fructose 6-phosphate. Reaction R08575 (EMIHUDRAFT_124734, EMIHUDRAFT_419908, EMIHUDRAFT_428148, EMIHUDRAFT_56849, EMIHUDRAFT_76927), as in step 2 of module M00007.
8) D-Erythrose 4-phosphate + D-Xylulose 5-phosphate <=> D-Fructose 6-phosphate + D-Glyceraldehyde 3-phosphate. Reaction R01067 (TK, EMIHUDRAFT_437959), as in step 1 of module M00007.
9) D-Fructose 6-phosphate <=> alpha-D-Glucose 6-phosphate. Reaction R13199. No gene is listed for this step.
10) alpha-D-Glucose 6-phosphate <=> beta-D-Glucose 6-phosphate. Reaction R02739. No gene is listed for this step.

Formaldehyde assimilation, ribulose monophosphate pathway (module M00345, partly present)
1) D-Ribulose 5-phosphate + Formaldehyde <=> D-arabino-Hex-3-ulose 6-phosphate. Reaction R05338. No gene is listed for this step.
2) D-arabino-Hex-3-ulose 6-phosphate <=> D-Fructose 6-phosphate. Reaction R05339. No gene is listed for this step.
3) D-Fructose 6-phosphate => D-Fructose 1,6-bisphosphate. ATP + D-Fructose 6-phosphate <=> ADP + D-Fructose 1,6-bisphosphate (R00756, EC 2.7.1.11). Catalysed by 6-phosphofructokinase 1: EMIHUDRAFT_67580.
4) D-Fructose 1,6-bisphosphate <=> D-Glyceraldehyde 3-phosphate. D-Fructose 1,6-bisphosphate <=> Glycerone phosphate + D-Glyceraldehyde 3-phosphate (R01068, EC 4.1.2.13). Catalysed by fructose-bisphosphate aldolase, class I: FBA1b (EMIHUDRAFT_121249), FBA2 (EMIHUDRAFT_308857), FBA3 (EMIHUDRAFT_453502), EMIHUDRAFT_463183, EMIHUDRAFT_56895, FBA1a (EMIHUDRAFT_632013); fructose-bisphosphate aldolase, class II: FBA4 (EMIHUDRAFT_203188), EMIHUDRAFT_372559, EMIHUDRAFT_418341, EMIHUDRAFT_436550, EMIHUDRAFT_446487.

Further reactions
D-Ribose 5-phosphate <=> 5-Phospho-alpha-D-ribose 1-diphosphate. ATP + D-Ribose 5-phosphate <=> AMP + 5-Phospho-alpha-D-ribose 1-diphosphate (R01049, EC 2.7.6.1). Catalysed by ribose-phosphate pyrophosphokinase: EMIHUDRAFT_43644, EMIHUDRAFT_43668, EMIHUDRAFT_457751.
D-Fructose 6-phosphate <=> D-Fructose 1,6-bisphosphate. Diphosphate + D-Fructose 6-phosphate <=> Orthophosphate + D-Fructose 1,6-bisphosphate (R00764, EC 2.7.1.90). Catalysed by diphosphate-dependent phosphofructokinase: EMIHUDRAFT_427530, 16PFK1 (EMIHUDRAFT_438851).
D-Fructose 1,6-bisphosphate => D-Fructose 6-phosphate. D-Fructose 1,6-bisphosphate + H2O <=> D-Fructose 6-phosphate + Orthophosphate (R00762, EC 3.1.3.11). Catalysed by fructose-1,6-bisphosphatase I: EMIHUDRAFT_101315, EMIHUDRAFT_229121, EMIHUDRAFT_248640, EMIHUDRAFT_417528, EMIHUDRAFT_420021, EMIHUDRAFT_434018, EMIHUDRAFT_455501, EMIHUDRAFT_54649.
D-Glucono-1,5-lactone => D-Gluconic acid. D-Glucono-1,5-lactone + H2O <=> D-Gluconic acid (R01519, EC 3.1.1.17). Catalysed by gluconolactonase: EMIHUDRAFT_211448, EMIHUDRAFT_240728, EMIHUDRAFT_435448, EMIHUDRAFT_446776, EMIHUDRAFT_461722.
D-Ribose <=> D-Ribose 5-phosphate. ATP + D-Ribose <=> ADP + D-Ribose 5-phosphate (R01051, EC 2.7.1.15). Catalysed by ribokinase: EMIHUDRAFT_464156, EMIHUDRAFT_64930, EMIHUDRAFT_73582, EMIHUDRAFT_73800, EMIHUDRAFT_74125, EMIHUDRAFT_77774, EMIHUDRAFT_78322.
alpha-D-Ribose 1-phosphate <=> D-Ribose 5-phosphate (R01057, EC 5.4.2.2). Catalysed by phosphoglucomutase: EMIHUDRAFT_102390, PGM_PMM (EMIHUDRAFT_427377), EMIHUDRAFT_441403.
beta-D-Glucose => D-Glucono-1,5-lactone. beta-D-Glucose + Oxygen <=> D-Glucono-1,5-lactone + Hydrogen peroxide (R01522, EC 1.1.3.5). Catalysed by hexose oxidase: EMIHUDRAFT_72693.
Deoxyribose <=> 2-Deoxy-D-ribose 5-phosphate. 2-Deoxy-D-ribose 5-phosphate + ADP <=> Deoxyribose + ATP (R02750, EC 2.7.1.15). Catalysed by ribokinase: EMIHUDRAFT_464156, EMIHUDRAFT_64930, EMIHUDRAFT_73582, EMIHUDRAFT_73800, EMIHUDRAFT_74125, EMIHUDRAFT_77774, EMIHUDRAFT_78322.

Modules complete in this genome
PRPP biosynthesis, ribose-5P => PRPP (M00005)
Pentose phosphate pathway, non-oxidative phase, fructose-6P => ribose-5P (M00007)
